One subsystem of KBase model GCF_000147055.1, a genome-scale metabolic model of Dickeya dadantii 3937: 12 reactions and 11 genes.
The model file names no subsystems; reactions are grouped by the subsystem or pathway that their identifiers have in BiGG, VMH, KEGG or MetaCyc, so a group may be only a fragment of its pathway.

- H2O + N-Acetyl-D-glucosamine 6-phosphate <=> Acetate + D-Glucosamine phosphate in the cytosol. N-Acetyl-D-glucosamine-6-phosphate amidohydrolase (EC 3.5.1.25), encoded by DDA3937_RS06305. KEGG R02059.
- H2O + D-Glucosamine phosphate => NH3 + D-fructose-6-phosphate in the cytosol. D-glucosamine-6-phosphate aminohydrolase (ketol isomerizing) (EC 3.5.99.6), encoded by DDA3937_RS06310. KEGG R00765.
- D-Glucosamine1-phosphate <=> D-Glucosamine phosphate in the cytosol. D-Glucosamine 1-phosphate 1,6-phosphomutase (EC 5.4.2.10), encoded by DDA3937_RS03040. KEGG R02060.
- NADP + UDP-MurNAc <=> NADPH + H+ + UDP-N-acetylglucosamine enolpyruvate in the cytosol. UDP-N-acetylmuramate:NADP+ oxidoreductase (EC 1.1.1.158, 1.3.1.98), encoded by DDA3937_RS01025. KEGG R03192.
- UDP-N-acetylglucosamine + Phosphoenolpyruvate <=> Phosphate + UDP-N-acetylglucosamine enolpyruvate in the cytosol. Phosphoenolpyruvate:UDP-N-acetyl-D-glucosamine 1-carboxyvinyl-transferase (EC 2.5.1.7), encoded by DDA3937_RS01595. KEGG R00660.
- H2O + Chitobiose => 2 N-Acetyl-D-glucosamine in the cytosol. chitobiose N-acetylglucosaminohydrolase (EC 3.2.1.52), encoded by DDA3937_RS08500. KEGG R00022.
- Acetyl-CoA + D-Glucosamine1-phosphate => CoA + H+ + N-Acetyl-D-glucosamine1-phosphate in the cytosol. Acetyl-CoA:D-glucosamine-1-phosphate N-acetyltransferase (EC 2.3.1.157), encoded by DDA3937_RS21545. KEGG R05332.
- UTP + N-Acetyl-D-glucosamine1-phosphate <=> PPi + UDP-N-acetylglucosamine in the cytosol. UTP:N-acetyl-alpha-D-glucosamine-1-phosphate uridylyltransferase (EC 2.7.7.23), encoded by DDA3937_RS21545. KEGG R00416.
- H2O + UDP-N-acetylglucosamine => UDP + N-Acetyl-D-mannosamine in the cytosol. UDP-N-acetyl-D-glucosamine 2-epimerase (EC 3.2.1.183, 5.1.3.14), encoded by DDA3937_RS20055. KEGG R00414.
- UDP-N-acetylglucosamine <=> UDP-N-acetyl-D-galactosamine in the cytosol. UDP-N-acetyl-D-glucosamine 4-epimerase (EC 5.1.3.2, 5.1.3.7), encoded by DDA3937_RS06615 or (DDA3937_RS03415 and DDA3937_RS06615). KEGG R00418.
- UDP-N-acetylglucosamine <=> UDP-N-acetyl-D-mannosamine in the cytosol. UDP-N-acetyl-D-glucosamine 2-epimerase (EC 5.1.3.14), encoded by DDA3937_RS20055. KEGG R00420.
- H2O + 2 NAD + UDP-N-acetyl-D-mannosamine <=> 2 NADH + 3 H+ + UDP-N-acetyl-D-mannosaminouronate in the cytosol. UDP-N-acetyl-D-mannosamine:NAD+ 1-oxidoreductase (EC 1.1.1.-, 1.1.1.336), encoded by DDA3937_RS20050. KEGG R03317.

Subsystem: Amino sugar and nucleotide sugar metabolism